Pathway: SNARE interactions in vesicular transport - Sinocyclocheilus rhinocerous
KEGG pathway srx04130
Organism: Sinocyclocheilus rhinocerous (Eukaryotes > Animals > Fishes > Cypriniformes)
Projected from a reference pathway through KEGG orthologs, so not all of it need apply to this organism.
Class: Genetic Information Processing > Folding, sorting and degradation

[Interactions and regulation (reference wiring, genes placed by orthology)]
vamp2 activates the complex of 107733150 [SNAP23] group (107733150 [SNAP23], 107733153 [SNAP23], 107752778 [SNAP23], 107752804 [SNAP23]) + stx1a group (stx1a, stx2b, stx1b, stx4, 107708345 [STX1B_2_3], 107722811 [STX1B_2_3], 107742550 [STX1B_2_3], 107746898 [STX1B_2_3], 107749989 [STX1B_2_3], 107753129 [STX1B_2_3], 107753971 [STX1B_2_3], 107754513 [STX1B_2_3], 107721995 [STX4]).
107712870 [VAMP4] activates the complex of 107733150 [SNAP23] group + stx1a group.
107712870 [VAMP4] activates 107705385 [VTI1]/107722227 [VTI1].

[Genes]
stx1a (107720405): syntaxin 1A [K04560]
107708345: syntaxin-2-like isoform X1 [K08486]
107722811: syntaxin-2-like isoform X1 [K08486]
stx2b (107723251): syntaxin-2-like isoform X1 [K08486]
stx1b (107727729): syntaxin-1B [K08486]
107742550: syntaxin-3-like isoform X1 [K08486]
107746898: syntaxin-3-like [K08486]
107749989: syntaxin-3-like [K08486]
107753129: syntaxin-2-like [K08486]
107753971: syntaxin-1B [K08486]
107754513: syntaxin-3-like [K08486]
107719425: syntaxin-7-like [K08488]
107742733: syntaxin-7-like [K08488]
stx18 (107745709): syntaxin 18 [K08492]
107705385: vesicle transport through interaction with t-SNAREs homolog 1B-like [K08493]
107722227: vesicle transport through interaction with t-SNAREs homolog 1A-like [K08493]
107731720: BET1 homolog isoform X1 [K08504]
107733150: synaptosomal-associated protein 23-like isoform X1 [K08508]
107733153: synaptosomal-associated protein 23-like [K08508]
107752778: synaptosomal-associated protein 23-like isoform X1 [K08508]
107752804: synaptosomal-associated protein 23-like [K08508]
107712870: vesicle-associated membrane protein 4-like isoform X1 [K08513]
vamp5 (107728748): vesicle-associated membrane protein 5 [K08514]
107746157: vesicle-associated membrane protein 7-like [K08515]
107753206: vesicle-associated membrane protein 7-like [K08515]
107721995: syntaxin-4-like isoform X1 [K13502]
stx4 (107734241): syntaxin-4-like isoform X1 [K13502]
vamp2 (107742350): vesicle-associated membrane protein 2-like [K13504]
